Organism: Oryza alta
Source: MapMan bin assignment (PLAZA 5.0)

Genes assigned to this bin (3):
- GWHGAZTO047825
- GWHGAZTO047826
- GWHGAZTO094442

MapMan bin: Vesicle trafficking > exocytic trafficking > Exocyst complex > component SEC8
Identifier: 22.5.1.5
Parent bin: Vesicle trafficking > exocytic trafficking > Exocyst complex
